One subsystem of EMBL GEMs Mucilaginibacter mallensis MP1X4, a genome-scale metabolic model of Mucilaginibacter mallensis MP1X4: 3 reactions and 5 genes.
The model file names no subsystems; reactions are grouped by the subsystem or pathway that their identifiers have in BiGG, VMH, KEGG or MetaCyc, so a group may be only a fragment of its pathway.

- ATP + Bicarbonate + Pyruvate -> ADP + H+ + Oxaloacetate + Phosphate in the cytosol. Pyruvate carboxylase (EC 6.4.1.1), encoded by WP_091368126.1.
- Nicotinamide adenine dinucleotide + Dihydrolipoamide -> H+ + Nicotinamide adenine dinucleotide - reduced + Lipoamide in the cytosol. Pyruvate dehydrogenase (dihydrolipoamide dehydrogenase) reversible (EC 1.8.1.4), encoded by WP_091370885.1 or WP_091376305.1 or WP_091377245.1.
- 2-Oxoglutarate + H+ + Lipoamide <-> CO2 + S Succinyldihydrolipoamide in the cytosol. Oxoglutarate dehydrogenase (lipoamide) (EC 1.2.4.2), encoded by WP_091376224.1.

Subsystem: TCA cycle